# Protein homeostasis > protein quality control > plastidial Hsp70 chaperone system > chaperone (cpHsc70)

Organism: Fragaria vesca
Source: MapMan bin assignment (PLAZA 5.0)

Genes assigned to this bin (1):
- FvH4_7g07430

Identifier: 19.1.4.1
Parent bin: Protein homeostasis > protein quality control > plastidial Hsp70 chaperone system
